EMBL GEMs Photobacterium sanctipauli A 394: Transport, Inner Membrane (part 2 of 2)
Organism: Photobacterium sanctipauli A 394
213 reactions and 136 genes.
The model file names no subsystems; reactions are grouped by the subsystem or pathway that their identifiers have in BiGG, VMH, KEGG or MetaCyc, so a group may be only a fragment of its pathway.

118. L-leucine transport via ABC system (periplasm) (LEUabcpp)
   ATP [cytosol] + H2O [cytosol] + L-Leucine [periplasm] => ADP [cytosol] + H+ [cytosol] + L-Leucine [cytosol] + Phosphate [cytosol]
   Genes: WP_036818385.1 and WP_036818939.1 and WP_051902010.1 and WP_081878875.1

119. Lipoate transport via proton symport (periplasm) (LIPOt2pp)
   H+ [periplasm] + Lipoate [periplasm] => H+ [cytosol] + Lipoate [cytosol]

120. Malate transport via proton symport (3 H) (periplasm) (MALt2_3pp)
   3 H+ [periplasm] + L-Malate [periplasm] => 3 H+ [cytosol] + L-Malate [cytosol]
   Genes: WP_036823563.1 or WP_036828451.1 or WP_036828657.1 or WP_036832742.1

121. Maltose transport via ABC system (periplasm) (MALTabcpp), EC 3.6.3.19
   ATP [cytosol] + H2O [cytosol] + Maltose [periplasm] => ADP [cytosol] + H+ [cytosol] + Maltose [cytosol] + Phosphate [cytosol]
   Genes: WP_036822112.1 and WP_036822115.1 and WP_036822527.1 and WP_081878942.1

122. Maltohexaose transport via ABC system (periplasm) (MALTHXabcpp)
   ATP [cytosol] + H2O [cytosol] + Maltohexaose [periplasm] => ADP [cytosol] + H+ [cytosol] + Maltohexaose [cytosol] + Phosphate [cytosol]
   Genes: WP_036822112.1 and WP_036822115.1 and WP_036822527.1 and WP_081878942.1

123. Maltopentaose transport via ABC system (periplasm) (MALTPTabcpp)
   ATP [cytosol] + H2O [cytosol] + Maltopentaose [periplasm] => ADP [cytosol] + H+ [cytosol] + Maltopentaose [cytosol] + Phosphate [cytosol]
   Genes: WP_036822112.1 and WP_036822115.1 and WP_036822527.1 and WP_081878942.1

124. Maltose transport via PEP:Pyr PTS (periplasm) (MALTptspp)
   Phosphoenolpyruvate [cytosol] + Maltose [periplasm] => Maltose 6'-phosphate [cytosol] + Pyruvate [cytosol]
   Genes: (WP_036817509.1 and WP_036817512.1) or (WP_036817509.1 and WP_036817510.1 and WP_036817512.1 and WP_036820943.1)

125. Maltotriose transport via ABC system (periplasm) (MALTTRabcpp), EC 3.6.3
   ATP [cytosol] + H2O [cytosol] + Maltotriose [periplasm] => ADP [cytosol] + H+ [cytosol] + Maltotriose [cytosol] + Phosphate [cytosol]
   Genes: WP_036822112.1 and WP_036822115.1 and WP_036822527.1 and WP_081878942.1

126. Maltotetraose transport via ABC system (periplasm) (MALTTTRabcpp), EC 3.6.3
   ATP [cytosol] + H2O [cytosol] + Maltotetraose [periplasm] => ADP [cytosol] + H+ [cytosol] + Maltotetraose [cytosol] + Phosphate [cytosol]
   Genes: WP_036822112.1 and WP_036822115.1 and WP_036822527.1 and WP_081878942.1

127. 2-O-alpha-mannosyl-D-glycerate transport via PEP:Pyr PTS (periplasm) (MANGLYCptspp)
   Phosphoenolpyruvate [cytosol] + 2(alpha-D-Mannosyl)-D-glycerate [periplasm] => 2(alpha-D-Mannosyl-6-phosphate)-D-glycerate [cytosol] + Pyruvate [cytosol]

128. Melibiose transport in via symport (periplasm) (MELIBt2pp)
   H+ [periplasm] + Melibiose [periplasm] => H+ [cytosol] + Melibiose [cytosol]
   Genes: WP_036827984.1

129. Methanol reversible transport via diffusion (periplasm) (MEOHtrpp)
   Methanol [periplasm] <=> Methanol [cytosol]
   Genes: none (spontaneous)

130. L-methionine transport via ABC system (periplasm) (METabcpp)
   ATP [cytosol] + H2O [cytosol] + L-Methionine [periplasm] => ADP [cytosol] + H+ [cytosol] + L-Methionine [cytosol] + Phosphate [cytosol]
   Genes: (WP_036824006.1 and WP_036824009.1) or (WP_036824003.1 and WP_036824006.1 and WP_036824009.1) or (WP_036818385.1 and WP_036818939.1 and WP_051902010.1 and WP_081878875.1)

131. Mannitol transport via PEP:Pyr PTS (periplasm) (MNLptspp)
   Phosphoenolpyruvate [cytosol] + D-Mannitol [periplasm] => D-Mannitol 1-phosphate [cytosol] + Pyruvate [cytosol]
   Genes: (WP_036817512.1 and WP_036827128.1) or (WP_036817510.1 and WP_036817512.1 and WP_036827128.1)

132. Nitrogen exchange, diffusion (periplasm) (N2trpp)
   Nitrogen [periplasm] <=> Nitrogen [cytosol]

133. Nicotinic acid uptake (periplasm) (NACtpp)
   Nicotinate [periplasm] => Nicotinate [cytosol]

134. NMN permease (periplasm) (NMNPtpp)
   NMN [periplasm] => NMN [cytosol]

135. Oxaloacetate transport via proton symport 2 H  periplasm (OAAt2_2pp)
   2 H+ [periplasm] + Oxaloacetate [periplasm] => 2 H+ [cytosol] + Oxaloacetate [cytosol]

136. Phosphatidate transport via ABC system (n-C12:0, periplasm) (PA120abcpp)
   ATP [cytosol] + H2O [cytosol] + 1,2-didodecanoyl-sn-glycerol 3-phosphate [cytosol] => ADP [cytosol] + H+ [cytosol] + Phosphate [cytosol] + 1,2-didodecanoyl-sn-glycerol 3-phosphate [periplasm]
   Genes: WP_036819715.1 or WP_036825862.1

137. Phosphatidate transport via ABC system (n-C14:0, periplasm) (PA140abcpp)
   ATP [cytosol] + H2O [cytosol] + 1,2-ditetradecanoyl-sn-glycerol 3-phosphate [cytosol] => ADP [cytosol] + H+ [cytosol] + Phosphate [cytosol] + 1,2-ditetradecanoyl-sn-glycerol 3-phosphate [periplasm]
   Genes: WP_036819715.1 or WP_036825862.1

138. Phosphatidate transport via ABC system (n-C14:1, periplasm) (PA141abcpp)
   ATP [cytosol] + H2O [cytosol] + 1,2-ditetradec-7-enoyl-sn-glycerol 3-phosphate [cytosol] => ADP [cytosol] + H+ [cytosol] + Phosphate [cytosol] + 1,2-ditetradec-7-enoyl-sn-glycerol 3-phosphate [periplasm]
   Genes: WP_036819715.1 or WP_036825862.1

139. Phosphatidate transport via ABC system (n-C16:0, periplasm) (PA160abcpp)
   ATP [cytosol] + H2O [cytosol] + 1,2-dihexadecanoyl-sn-glycerol 3-phosphate [cytosol] => ADP [cytosol] + H+ [cytosol] + Phosphate [cytosol] + 1,2-dihexadecanoyl-sn-glycerol 3-phosphate [periplasm]
   Genes: WP_036819715.1 or WP_036825862.1

140. Phosphatidate transport via ABC system (n-C16:1, periplasm) (PA161abcpp)
   ATP [cytosol] + H2O [cytosol] + 1,2-dihexadec-9-enoyl-sn-glycerol 3-phosphate [cytosol] => ADP [cytosol] + H+ [cytosol] + Phosphate [cytosol] + 1,2-dihexadec-9-enoyl-sn-glycerol 3-phosphate [periplasm]
   Genes: WP_036819715.1 or WP_036825862.1

141. Phosphatidate transport via ABC system (n-C18:0, periplasm) (PA180abcpp)
   ATP [cytosol] + H2O [cytosol] + 1,2-dioctadecanoyl-sn-glycerol 3-phosphate [cytosol] => ADP [cytosol] + H+ [cytosol] + Phosphate [cytosol] + 1,2-dioctadecanoyl-sn-glycerol 3-phosphate [periplasm]
   Genes: WP_036819715.1 or WP_036825862.1

142. Phosphatidate transport via ABC system (n-C18:1, periplasm) (PA181abcpp)
   ATP [cytosol] + H2O [cytosol] + 1,2-dioctadec-11-enoyl-sn-glycerol 3-phosphate [cytosol] => ADP [cytosol] + H+ [cytosol] + Phosphate [cytosol] + 1,2-dioctadec-11-enoyl-sn-glycerol 3-phosphate [periplasm]
   Genes: WP_036819715.1 or WP_036825862.1

143. Phenylacetic acid transport via sodium symport MSF (PACt3)
   Sodium [periplasm] + Phenylacetic acid [periplasm] <=> Sodium [cytosol] + Phenylacetic acid [cytosol]
   Genes: WP_036831805.1

144. Phosphatidylethanolamine transport via ABC system (n-C12:0, periplasm) (PE120abcpp)
   ATP [cytosol] + H2O [cytosol] + Phosphatidylethanolamine (didodecanoyl, n-C12:0) [cytosol] => ADP [cytosol] + H+ [cytosol] + Phosphate [cytosol] + Phosphatidylethanolamine (didodecanoyl, n-C12:0) [periplasm]
   Genes: WP_036819715.1 or WP_036825862.1 or WP_036832838.1

145. Phosphatidylethanolamine transport via ABC system (n-C14:0, periplasm) (PE140abcpp)
   ATP [cytosol] + H2O [cytosol] + Phosphatidylethanolamine (ditetradecanoyl, n-C14:0) [cytosol] => ADP [cytosol] + H+ [cytosol] + Phosphate [cytosol] + Phosphatidylethanolamine (ditetradecanoyl, n-C14:0) [periplasm]
   Genes: WP_036819715.1 or WP_036825862.1

146. Phosphatidylethanolamine transport via ABC system (n-C14:1, periplasm) (PE141abcpp)
   ATP [cytosol] + H2O [cytosol] + Phosphatidylethanolamine (ditetradec-7-enoyl, n-C14:1) [cytosol] => ADP [cytosol] + H+ [cytosol] + Phosphate [cytosol] + Phosphatidylethanolamine (ditetradec-7-enoyl, n-C14:1) [periplasm]
   Genes: WP_036819715.1 or WP_036825862.1

147. Phosphatidylethanolamine transport via ABC system (n-C16:0, periplasm) (PE160abcpp)
   ATP [cytosol] + H2O [cytosol] + Phosphatidylethanolamine (dihexadecanoyl, n-C16:0) [cytosol] => ADP [cytosol] + H+ [cytosol] + Phosphate [cytosol] + Phosphatidylethanolamine (dihexadecanoyl, n-C16:0) [periplasm]
   Genes: WP_036819715.1 or WP_036825862.1 or WP_036832838.1

148. Phosphatidylethanolamine transport via ABC system (n-C16:1, periplasm) (PE161abcpp)
   ATP [cytosol] + H2O [cytosol] + Phosphatidylethanolamine (dihexadec-9enoyl, n-C16:1) [cytosol] => ADP [cytosol] + H+ [cytosol] + Phosphate [cytosol] + Phosphatidylethanolamine (dihexadec-9enoyl, n-C16:1) [periplasm]
   Genes: WP_036819715.1 or WP_036825862.1 or WP_036832838.1

149. Phosphatidylethanolamine transport via ABC system (n-C18:0, periplasm) (PE180abcpp)
   ATP [cytosol] + H2O [cytosol] + Phosphatidylethanolamine (dioctadecanoyl, n-C18:0) [cytosol] => ADP [cytosol] + H+ [cytosol] + Phosphate [cytosol] + Phosphatidylethanolamine (dioctadecanoyl, n-C18:0) [periplasm]
   Genes: WP_036819715.1 or WP_036825862.1 or WP_036832838.1

150. Phosphatidylethanolamine transport via ABC system (n-C18:1, periplasm) (PE181abcpp)
   ATP [cytosol] + H2O [cytosol] + Phosphatidylethanolamine (dioctadec-11-enoyl, n-C18:1) [cytosol] => ADP [cytosol] + H+ [cytosol] + Phosphate [cytosol] + Phosphatidylethanolamine (dioctadec-11-enoyl, n-C18:1) [periplasm]
   Genes: WP_036819715.1 or WP_036825862.1 or WP_036832838.1

151. Phosphatidylglycerol transport via ABC system (n-C12:0, periplasm) (PG120abcpp)
   ATP [cytosol] + H2O [cytosol] + Phosphatidylglycerol (didodecanoyl, n-C12:0) [cytosol] => ADP [cytosol] + H+ [cytosol] + Phosphate [cytosol] + Phosphatidylglycerol (didodecanoyl, n-C12:0) [periplasm]
   Genes: WP_036819715.1 or WP_036825862.1

152. Phosphatidylglycerol transport via ABC system (n-C14:0, periplasm) (PG140abcpp)
   ATP [cytosol] + H2O [cytosol] + Phosphatidylglycerol (ditetradecanoyl, n-C14:0) [cytosol] => ADP [cytosol] + H+ [cytosol] + Phosphate [cytosol] + Phosphatidylglycerol (ditetradecanoyl, n-C14:0) [periplasm]
   Genes: WP_036819715.1 or WP_036825862.1

153. Phosphatidylglycerol transport via ABC system (n-C14:1, periplasm) (PG141abcpp)
   ATP [cytosol] + H2O [cytosol] + Phosphatidylglycerol (ditetradec-7-enoyl, n-C14:1) [cytosol] => ADP [cytosol] + H+ [cytosol] + Phosphate [cytosol] + Phosphatidylglycerol (ditetradec-7-enoyl, n-C14:1) [periplasm]
   Genes: WP_036819715.1 or WP_036825862.1

154. Phosphatidylglycerol transport via ABC system (n-C16:0, periplasm) (PG160abcpp)
   ATP [cytosol] + H2O [cytosol] + Phosphatidylglycerol (dihexadecanoyl, n-C16:0) [cytosol] => ADP [cytosol] + H+ [cytosol] + Phosphate [cytosol] + Phosphatidylglycerol (dihexadecanoyl, n-C16:0) [periplasm]
   Genes: WP_036819715.1 or WP_036825862.1

155. Phosphatidylglycerol transport via ABC system (n-C16:1, periplasm) (PG161abcpp)
   ATP [cytosol] + H2O [cytosol] + Phosphatidylglycerol (dihexadec-9-enoyl, n-C16:1) [cytosol] => ADP [cytosol] + H+ [cytosol] + Phosphate [cytosol] + Phosphatidylglycerol (dihexadec-9-enoyl, n-C16:1) [periplasm]
   Genes: WP_036819715.1 or WP_036825862.1

156. Phosphatidylglycerol transport via ABC system (n-C18:0, periplasm) (PG180abcpp)
   ATP [cytosol] + H2O [cytosol] + Phosphatidylglycerol (dioctadecanoyl, n-C18:0) [cytosol] => ADP [cytosol] + H+ [cytosol] + Phosphate [cytosol] + Phosphatidylglycerol (dioctadecanoyl, n-C18:0) [periplasm]
   Genes: WP_036819715.1 or WP_036825862.1

157. Phosphatidylglycerol transport via ABC system (n-C18:1, periplasm) (PG181abcpp)
   ATP [cytosol] + H2O [cytosol] + Phosphatidylglycerol (dioctadec-11-enoyl, n-C18:1) [cytosol] => ADP [cytosol] + H+ [cytosol] + Phosphate [cytosol] + Phosphatidylglycerol (dioctadec-11-enoyl, n-C18:1) [periplasm]
   Genes: WP_036819715.1 or WP_036825862.1

158. Phosphatidylglycerophosphate transport via ABC system (n-C12:0, periplasm) (PGP120abcpp)
   ATP [cytosol] + H2O [cytosol] + Phosphatidylglycerophosphate (didodecanoyl, n-C12:0) [cytosol] => ADP [cytosol] + H+ [cytosol] + Phosphate [cytosol] + Phosphatidylglycerophosphate (didodecanoyl, n-C12:0) [periplasm]
   Genes: WP_036819715.1 or WP_036825862.1 or WP_036832838.1

159. Phosphatidylglycerophosphate transport via ABC system (n-C14:0, periplasm) (PGP140abcpp)
   ATP [cytosol] + H2O [cytosol] + Phosphatidylglycerophosphate (ditetradecanoyl, n-C14:0) [cytosol] => ADP [cytosol] + H+ [cytosol] + Phosphate [cytosol] + Phosphatidylglycerophosphate (ditetradecanoyl, n-C14:0) [periplasm]
   Genes: WP_036819715.1 or WP_036825862.1

160. Phosphatidylglycerophosphate transport via ABC system (n-C14:1, periplasm) (PGP141abcpp)
   ATP [cytosol] + H2O [cytosol] + Phosphatidylglycerophosphate (ditetradec-7-enoyl, n-C14:1) [cytosol] => ADP [cytosol] + H+ [cytosol] + Phosphate [cytosol] + Phosphatidylglycerophosphate (ditetradec-7-enoyl, n-C14:1) [periplasm]
   Genes: WP_036819715.1 or WP_036825862.1

161. Phosphatidylglycerophosphate transport via ABC system (n-C16:0, periplasm) (PGP160abcpp)
   ATP [cytosol] + H2O [cytosol] + Phosphatidylglycerophosphate (dihexadecanoyl, n-C16:0) [cytosol] => ADP [cytosol] + H+ [cytosol] + Phosphate [cytosol] + Phosphatidylglycerophosphate (dihexadecanoyl, n-C16:0) [periplasm]
   Genes: WP_036819715.1 or WP_036825862.1 or WP_036832838.1

162. Phosphatidylglycerophosphate transport via ABC system (n-C16:1, periplasm) (PGP161abcpp)
   ATP [cytosol] + H2O [cytosol] + Phosphatidylglycerophosphate (dihexadec-9-enoyl, n-C16:1) [cytosol] => ADP [cytosol] + H+ [cytosol] + Phosphate [cytosol] + Phosphatidylglycerophosphate (dihexadec-9-enoyl, n-C16:1) [periplasm]
   Genes: WP_036819715.1 or WP_036825862.1 or WP_036832838.1

163. Phosphatidylglycerophosphate transport via ABC system (n-C18:0, periplasm) (PGP180abcpp)
   ATP [cytosol] + H2O [cytosol] + Phosphatidylglycerophosphate (dioctadecanoyl, n-C18:0) [cytosol] => ADP [cytosol] + H+ [cytosol] + Phosphate [cytosol] + Phosphatidylglycerophosphate (dioctadecanoyl, n-C18:0) [periplasm]
   Genes: WP_036819715.1 or WP_036825862.1 or WP_036832838.1

164. Phosphatidylglycerophosphate transport via ABC system (n-C18:1, periplasm) (PGP181abcpp)
   ATP [cytosol] + H2O [cytosol] + Phosphatidylglycerophosphate (dioctadec-11-enoyl, n-C18:1) [cytosol] => ADP [cytosol] + H+ [cytosol] + Phosphate [cytosol] + Phosphatidylglycerophosphate (dioctadec-11-enoyl, n-C18:1) [periplasm]
   Genes: WP_036819715.1 or WP_036825862.1 or WP_036832838.1

165. Protoheme transport via ABC system (periplasm) (PHEMEabcpp), EC 3.6.3.41
   ATP [cytosol] + H2O [cytosol] + Protoheme [cytosol] => ADP [cytosol] + H+ [cytosol] + Phosphate [cytosol] + Protoheme [periplasm]
   Genes: (WP_036817269.1 and WP_036817272.1 and WP_036817277.1) or (WP_036826353.1 and WP_036826356.1 and WP_036826359.1)

166. L-phenylalanine reversible transport via proton symport (periplasm) (PHEt2rpp)
   H+ [periplasm] + L-Phenylalanine [periplasm] <=> H+ [cytosol] + L-Phenylalanine [cytosol]
   Genes: WP_036821340.1

167. Pantothenate sodium symporter (periplasm) (PNTOt4pp)
   Sodium [periplasm] + (R)-Pantothenate [periplasm] => Sodium [cytosol] + (R)-Pantothenate [cytosol]
   Genes: WP_036829827.1

168. Propanal transport via channel (periplasm) (PPALtpp)
   Propanal [cytosol] <=> Propanal [periplasm]

169. H+/Propionate symporter (periplasm) (PPAt2pp)
   H+ [periplasm] + Propionate (n-C3:0) [periplasm] => H+ [cytosol] + Propionate (n-C3:0) [cytosol]
   Genes: WP_036825976.1

170. Na+/Propionate symporter (periplasm) (PPAt4pp)
   Sodium [periplasm] + Propionate (n-C3:0) [periplasm] => Sodium [cytosol] + Propionate (n-C3:0) [cytosol]
   Genes: WP_036824046.1 or WP_036825976.1

171. 3-phenylpropionate transport via proton symport, reversible (periplasm) (PPPNt2rpp)
   H+ [periplasm] + Phenylpropanoate [periplasm] <=> H+ [cytosol] + Phenylpropanoate [cytosol]
   Genes: WP_036831653.1

172. L-proline transport via ABC system (periplasm) (PROabcpp)
   ATP [cytosol] + H2O [cytosol] + L-Proline [periplasm] => ADP [cytosol] + H+ [cytosol] + Phosphate [cytosol] + L-Proline [cytosol]
   Genes: (WP_036817659.1 and WP_036817661.1 and WP_036818028.1) or (WP_036817661.1 and WP_036818028.1 and WP_036819796.1) or (WP_036818385.1 and WP_036818939.1 and WP_051902010.1 and WP_081878875.1)

173. L-Prolinylglycine (Pro-Gly) transport via ABC system (periplasm) (PROGLYabcpp)
   ATP [cytosol] + H2O [cytosol] + L-Prolinylglycine [periplasm] => ADP [cytosol] + H+ [cytosol] + Phosphate [cytosol] + L-Prolinylglycine [cytosol]
   Genes: (WP_036818358.1 and WP_036829265.1 and WP_036829267.1 and WP_036831150.1 and WP_051902653.1) or (WP_036820176.1 and WP_036822489.1 and WP_036829265.1 and WP_036831150.1 and WP_051902653.1) or (WP_036822489.1 and WP_036829265.1 and WP_036829267.1 and WP_036831150.1 and WP_036832194.1) or (WP_036822489.1 and WP_036829265.1 and WP_036829267.1 and WP_036831150.1 and WP_051902653.1)

174. Na+/Proline-L symporter (periplasm) (PROt4pp)
   Sodium [periplasm] + L-Proline [periplasm] => Sodium [cytosol] + L-Proline [cytosol]
   Genes: WP_036824046.1

175. Putrescine transport via ABC system (periplasm) (PTRCabcpp), EC 3.6.3.31
   ATP [cytosol] + H2O [cytosol] + Putrescine [periplasm] => ADP [cytosol] + H+ [cytosol] + Phosphate [cytosol] + Putrescine [cytosol]
   Genes: WP_036818129.1 or (WP_036824054.1 and WP_036832278.1 and WP_036832280.1 and WP_036832282.1)

176. Pyridoxamine import (PYDAMtpp)
   Pyridoxamine [periplasm] => Pyridoxamine [cytosol]

177. Pyruvate transport via sodium symport (PYRt4pp)
   Sodium [periplasm] + Pyruvate [periplasm] => Sodium [cytosol] + Pyruvate [cytosol]
   Genes: WP_036825976.1

178. D-ribose transport via ABC system (periplasm) (RIBabcpp), EC 3.6.3.17
   ATP [cytosol] + H2O [cytosol] + D-Ribose [periplasm] => ADP [cytosol] + H+ [cytosol] + Phosphate [cytosol] + D-Ribose [cytosol]
   Genes: WP_036832632.1 and WP_036832634.1 and WP_036832636.1 and WP_036832638.1

179. Salmochelin S4 transport via ABC system periplasm (SALCHS4abcpp)
   ATP [cytosol] + H2O [cytosol] + Salmochelin-S4 [cytosol] => ADP [cytosol] + H+ [cytosol] + Phosphate [cytosol] + Salmochelin-S4 [periplasm]

180. Salicin transport via PEPPyr  periplasm (SALCptspp)
   Phosphoenolpyruvate [cytosol] + Salicin [periplasm] => Pyruvate [cytosol] + Salicin 6-phosphate [cytosol]

181. L-serine reversible transport via proton symport (periplasm) (SERt2rpp)
   H+ [periplasm] + L-Serine [periplasm] <=> H+ [cytosol] + L-Serine [cytosol]
   Genes: WP_036818736.1 or WP_036821979.1

182. L-serine via sodium symport (periplasm) (SERt4pp)
   Sodium [periplasm] + L-Serine [periplasm] => Sodium [cytosol] + L-Serine [cytosol]
   Genes: WP_081879098.1

183. Sucrose transport via PEP:Pyr  (periplasm) (SUCptspp)
   Phosphoenolpyruvate [cytosol] + Sucrose [periplasm] => Pyruvate [cytosol] + Sucrose 6-phosphate [cytosol]
   Genes: WP_036828139.1

184. D Tartrate facilitated transport periplasm (TARTRDtpp)
   D-tartrate [periplasm] <=> D-tartrate [cytosol]

185. D-tartrate transport via proton symport (3 H) (periplasm) (TARTt2_3pp)
   3 H+ [periplasm] + D-tartrate [periplasm] => 3 H+ [cytosol] + D-tartrate [cytosol]
   Genes: WP_036823563.1 or WP_036828451.1

186. Thiamine transport via ABC system (periplasm) (THMabcpp)
   ATP [cytosol] + H2O [cytosol] + Thiamin [periplasm] => ADP [cytosol] + H+ [cytosol] + Phosphate [cytosol] + Thiamin [cytosol]
   Genes: WP_036822076.1 and WP_036822079.1 and WP_036822082.1

187. Trehalose transport via PEP:Pyr PTS (periplasm) (TREptspp), EC 2.7.1.69
   Phosphoenolpyruvate [cytosol] + Trehalose [periplasm] => Pyruvate [cytosol] + Alpha,alpha'-Trehalose 6-phosphate [cytosol]
   Genes: (WP_036817509.1 and WP_036817512.1 and WP_036818589.1) or (WP_036817509.1 and WP_036817510.1 and WP_036817512.1 and WP_036818589.1)

188. L-tryptophan reversible transport via proton symport (periplasm) (TRPt2rpp)
   H+ [periplasm] + L-Tryptophan [periplasm] <=> H+ [cytosol] + L-Tryptophan [cytosol]
   Genes: WP_036821340.1 or WP_036822794.1

189. L-tyrosine reversible transport via proton symport (periplasm) (TYRt2rpp)
   H+ [periplasm] + L-Tyrosine [periplasm] <=> H+ [cytosol] + L-Tyrosine [cytosol]
   Genes: WP_036821340.1 or WP_036832707.1

190. Urea transport via facilitate diffusion (periplasm) (UREAtpp)
   Urea [periplasm] <=> Urea [cytosol]
   Genes: WP_036822377.1

191. L-valine transport via ABC system (periplasm) (VALabcpp)
   ATP [cytosol] + H2O [cytosol] + L-Valine [periplasm] => ADP [cytosol] + H+ [cytosol] + Phosphate [cytosol] + L-Valine [cytosol]
   Genes: WP_036818385.1 and WP_036818939.1 and WP_051902010.1 and WP_081878875.1

192. D-xylose transport in via proton symport (periplasm) (XYLt2pp)
   H+ [periplasm] + D-Xylose [periplasm] => H+ [cytosol] + D-Xylose [cytosol]
   Genes: WP_036818346.1

193. L-arginine transport via ABC system (periplasm) (ARGabcpp), EC 3.6.3.21
   ATP [cytosol] + H2O [cytosol] + L-Arginine [periplasm] => ADP [cytosol] + L-Arginine [cytosol] + H+ [cytosol] + Phosphate [cytosol]
   Genes: (WP_036815796.1 and WP_036815798.1 and WP_036815799.1 and WP_036815800.1) or (WP_036818385.1 and WP_036818939.1 and WP_051902010.1 and WP_081878875.1)

194. Arginine/ornithine antiporter (periplasm) (ARGORNt7pp)
   Ornithine [cytosol] + L-Arginine [periplasm] <=> L-Arginine [cytosol] + Ornithine [periplasm]
   Genes: WP_036824851.1

195. L-arginine transport out via proton antiport (cytoplasm to periplasm) (ARGt3pp)
   L-Arginine [cytosol] + H+ [periplasm] => H+ [cytosol] + L-Arginine [periplasm]
   Genes: WP_036821868.1

196. Ornithine transport via ABC system (periplasm) (ORNabcpp), EC 3.6.3.21
   ATP [cytosol] + H2O [cytosol] + Ornithine [periplasm] => ADP [cytosol] + H+ [cytosol] + Ornithine [cytosol] + Phosphate [cytosol]
   Genes: WP_036815796.1 and WP_036815798.1 and WP_036815799.1 and WP_036815800.1

197. Arsenate reversible transport via symport (periplasm) (ASO4rt2rpp)
   H+ [periplasm] + Arsenate [periplasm] <=> Arsenate [cytosol] + H+ [cytosol]

198. Arsenate transporter via sodium antiport (periplasm) (ASO4t4pp)
   Arsenate [cytosol] + Sodium [periplasm] => Sodium [cytosol] + Arsenate [periplasm]
   Genes: WP_036832777.1

199. D-arabinose transport via proton symport (periplasm) (DARBt2rpp)
   H+ [periplasm] + D Arabinose [periplasm] => H+ [cytosol] + D Arabinose [cytosol]
   Genes: WP_036828198.1

200. D-arabinose transport via proton antiport (periplasm) (DARBt3ipp)
   H+ [periplasm] + D Arabinose [cytosol] => H+ [cytosol] + D Arabinose [periplasm]
   Genes: WP_036817892.1

201. Formate transport via proton symport (uptake only, periplasm) (FORt2pp)
   Formate [periplasm] + H+ [periplasm] => Formate [cytosol] + H+ [cytosol]
   Genes: WP_036826534.1

202. Formate transport via diffusion (cytoplasm to periplasm) (FORtppi)
   Formate [cytosol] => Formate [periplasm]
   Genes: WP_036826534.1

203. Oxalate:Formate antiporter (periplasm) (OXFOt4pp)
   Formate [cytosol] + Oxalate [periplasm] <=> Oxalate [cytosol] + Formate [periplasm]
   Genes: WP_036816967.1

204. Glutathione export via ABC system (cytoplasm to periplasm) (GTHRDabc2pp)
   ATP [cytosol] + Reduced glutathione [cytosol] + H2O [cytosol] => ADP [cytosol] + H+ [cytosol] + Phosphate [cytosol] + Reduced glutathione [periplasm]
   Genes: WP_051902646.1 or (WP_036817945.1 and WP_036817948.1)

205. Reduced glutathione via ABC system (periplasm) (GTHRDabcpp)
   ATP [cytosol] + H2O [cytosol] + Reduced glutathione [periplasm] => ADP [cytosol] + Reduced glutathione [cytosol] + H+ [cytosol] + Phosphate [cytosol]
   Genes: WP_036818355.1 and WP_036822489.1 and WP_036829592.1

206. Indole transport via proton symport, irreversible (periplasm) (INDOLEt2pp)
   H+ [cytosol] + Indole [cytosol] => H+ [periplasm] + Indole [periplasm]
   Genes: WP_036818254.1 or WP_036819300.1 or (WP_036819298.1 and WP_036819300.1) or (WP_036819298.1 and WP_036819300.1 and WP_051902153.1)

207. Indole transport via proton symport, reversible (periplasm) (INDOLEt2rpp)
   H+ [periplasm] + Indole [periplasm] <=> H+ [cytosol] + Indole [cytosol]
   Genes: WP_036822794.1

208. L-lysine transport via ABC system (periplasm) (LYSabcpp), EC 3.6.3.21
   ATP [cytosol] + H2O [cytosol] + L-Lysine [periplasm] => ADP [cytosol] + H+ [cytosol] + L-Lysine [cytosol] + Phosphate [cytosol]
   Genes: WP_036815796.1 and WP_036815798.1 and WP_036815799.1 and WP_036815800.1

209. L-lysine transport out via proton antiport (cytoplasm to periplasm) (LYSt3pp)
   L-Lysine [cytosol] + H+ [periplasm] => H+ [cytosol] + L-Lysine [periplasm]
   Genes: WP_036821868.1 or WP_036828070.1

210. Spermidine transport via ABC system (periplasm) (SPMDabcpp), EC 3.6.3.31
   ATP [cytosol] + H2O [cytosol] + Spermidine [periplasm] => ADP [cytosol] + H+ [cytosol] + Phosphate [cytosol] + Spermidine [cytosol]
   Genes: WP_036824054.1 and WP_036832278.1 and WP_036832280.1 and WP_036832282.1

211. Spermidine transport out via proton antiport (periplasm) (SPMDt3pp)
   Spermidine [cytosol] + H+ [periplasm] => H+ [cytosol] + Spermidine [periplasm]
   Genes: WP_036817020.1 and WP_036822396.1

212. L-threonine efflux transport via proton antiport (periplasm) (THRt2pp)
   L-Threonine [cytosol] + H+ [periplasm] => H+ [cytosol] + L-Threonine [periplasm]
   Genes: WP_036830830.1

213. L-threonine  via sodium symport (periplasm) (THRt4pp)
   Sodium [periplasm] + L-Threonine [periplasm] => Sodium [cytosol] + L-Threonine [cytosol]
   Genes: WP_081879098.1